A KEGG organism pathway
Organism: Temnothorax longispinosus (Eukaryotes > Animals > Insects > Hymenoptera)
Derived from the reference map by orthology, which does not show that the pathway is active here.
Only part of this genome's gene assignments is listed here.

[Reaction sequence 1]
(1) GDP-mannose => GDP-4-dehydro-6-deoxy-D-mannose. GDP-mannose <=> GDP-4-dehydro-6-deoxy-D-mannose + H2O (R00888, EC 4.2.1.47). Catalysed by GDPmannose 4,6-dehydratase: Gmd (139812544).
(2) GDP-4-dehydro-6-deoxy-D-mannose => GDP-L-fucose. GDP-L-fucose + NADP+ <=> GDP-4-dehydro-6-deoxy-D-mannose + NADPH + H+ (R05692, EC 1.1.1.271). Catalysed by GDP-L-fucose synthase: Gmer (139816360).

[Further reactions]
UDP-glucose => UDP-glucuronate. UDP-glucose + H2O + 2 NAD+ <=> UDP-glucuronate + 2 NADH + 2 H+ (R00286, EC 1.1.1.22). Catalysed by UDPglucose 6-dehydrogenase: Sgl (139809760).
N-Acetylneuraminate 9-phosphate => N-Acetylneuraminate. N-Acetylneuraminate 9-phosphate + H2O <=> N-Acetylneuraminate + Orthophosphate (R01805, EC 3.1.3.29). Catalysed by N-acylneuraminate-9-phosphatase: 139822147.
D-Mannose 1-phosphate <=> GDP-mannose. GTP + D-Mannose 1-phosphate <=> Diphosphate + GDP-mannose (R00885, EC 2.7.7.13). Catalysed by mannose-1-phosphate guanylyltransferase: Gmppb (139809034), Gmppa (139818441).
D-Glucose 1-phosphate <=> UDP-glucose. UTP + D-Glucose 1-phosphate <=> Diphosphate + UDP-glucose (R00289, EC 2.7.7.9). Catalysed by UTP--glucose-1-phosphate uridylyltransferase: Ugp (139817999).
N-Acetyl-alpha-D-glucosamine 1-phosphate => UDP-N-acetyl-alpha-D-glucosamine. UTP + N-Acetyl-alpha-D-glucosamine 1-phosphate <=> Diphosphate + UDP-N-acetyl-alpha-D-glucosamine (R00416, EC 2.7.7.23). Catalysed by UDP-N-acetylglucosamine/UDP-N-acetylgalactosamine diphosphorylase: Mmy (139809032).

The pathway described above: O-Antigen nucleotide sugar biosynthesis - Temnothorax longispinosus
KEGG pathway tln00541
Class: Metabolism > Glycan biosynthesis and metabolism

[Modules complete in this genome]
GDP-L-Fuc biosynthesis, GDP-Man => GDP-L-Fuc (M01016)
